Organism: Homo sapiens
Evidence: text mining, prediction, high-throughput screens or automatic expansion of pathway diagrams; not curated as such by hand

Text-mined or predicted regulation:
Transcription factors without a cited paper, each regulates transcription of [this gene product]: PRDM14 [PAZAR, DoRothEA confidence D]

Intercellular roles and location: cell surface, extracellular, plasma membrane, plasma membrane transmembrane, receptor, transmembrane

Target: GPR27
Identifier: Q9NS67
Protein name: Probable G protein-coupled receptor 27